Nutrient uptake > sulfur assimilation > sulfate assimilation > (phospho)adenosine phosphosulfate reductase *(APR)
Solanum tuberosum, MapMan bin assignment (Mercator4 v7, UniTato)

Identifier: 25.2.2.1
Parent bin: Nutrient uptake > sulfur assimilation > sulfate assimilation

Genes assigned to this bin (3):
- Soltu.DM.03G002670
- Soltu.DM.02G020240
- Soltu.DM.02G004130
